Organism: Sorghum bicolor. PlantSEED functional roles with their genes and reactions; genes were assigned by protein similarity to curated Arabidopsis enzymes.

4-hydroxyphenylpyruvate dioxygenase (EC 1.13.11.27)
  genes: Sobic.004G053700
  O2 + p-hydroxyphenylpyruvate => CO2 + Homogentisate
Homogentisate phytyltransferase (EC 2.5.1.n8)
  genes: Sobic.010G215600
  H+ + Homogentisate + Phytyl diphosphate => CO2 + PPi + 2-Methyl-6-phytylquinol
2-methyl-6-phytyl-1,4-benzoquinone methyltransferase, eukaryotic type
  genes: Sobic.008G171000, Sobic.008G171300
  S-Adenosyl-L-methionine + 2-Methyl-6-phytylquinol => S-Adenosyl-homocysteine + H+ + 2,3-Dimethyl-5-phytylquinol
2,3-dimethyl-6-phytyl-1,4-benzoquinone cyclase
  genes: Sobic.004G125800
  2,3-Dimethyl-5-phytylquinol => gamma-Tocopherol
gamma-tocopherol methyltransferase (EC 2.1.1.95)
  genes: Sobic.004G269800, Sobic.005G190800, Sobic.008G022000
  S-Adenosyl-L-methionine + gamma-Tocopherol <=> S-Adenosyl-homocysteine + H+ + Vitamin E
2-methyl-6-phytyl-1,4-benzoquinone cyclase
  genes: Sobic.004G125800
  2-Methyl-6-phytylquinol => delta-Tocopherol
delta-tocopherol methyltransferase (EC 2.1.1.95)
  genes: Sobic.004G269800, Sobic.005G190800, Sobic.008G022000
  S-Adenosyl-L-methionine + delta-Tocopherol => S-Adenosyl-homocysteine + H+ + beta-Tocopherol

PlantSEED subsystem: Tocopherols and tocotrienols (vitamin E).
Class: Cofactors
MetaCyc pathways covered: vitamin E biosynthesis (tocopherols)